LPS core biosynthesis in Povalibacter uvarum

Class: Bacterial outer membrane biogenesis. Proteins placed by automatic annotation (unreviewed entries).

Member: lipid IVA 3-deoxy-D-manno-octulosonic acid transferase (EC 2.4.99.12). Genes: HNQ60_004609 (A0A841HUT3)
  lipid IVA (E. coli) + CMP-3-deoxy-beta-D-manno-octulosonate = alpha-Kdo-(2->6)-lipid IVA (E. coli) + CMP + H(+) [RHEA:28066]
Member: 3-deoxy-D-manno-octulosonic acid kinase (EC 2.7.1.166). Genes: kdkA (HNQ60_004612, A0A841HQU0)
  an alpha-Kdo-(2->6)-lipid IVA + ATP = a 4-O-phospho-alpha-Kdo-(2->6)-lipid IVA + ADP + H(+) [RHEA:74271]
